Organism: Pollutimonas thiosulfatoxidans YE3, genome GCF_004022565.1 (Betaproteobacteria); 5 of 10 orthologous groups of one pathway present.

- AcoB, Pyruvate/2-oxoglutarate/acetoin dehydrogenase complex, dehydrogenase (E1) component, beta subunit (COG0022; EC 1.2.4.1): CKA81_RS04290 (WP_128354204.1, 363 aa)
- AceF, Pyruvate/2-oxoglutarate dehydrogenase complex, dihydrolipoamide acyltransferase (E2) component (COG0508; EC 2.3.1.12): CKA81_RS04295 (WP_128354205.1, 456 aa), CKA81_RS06140 (WP_128354507.1, 614 aa), CKA81_RS06145 (WP_128354508.1, 574 aa), CKA81_RS08075 (WP_128354850.1, 403 aa)
- PorG, Pyruvate:ferredoxin oxidoreductase or related 2-oxoacid:ferredoxin oxidoreductase, gamma subunit (COG1014; EC 1.2.7.1): CKA81_RS09170 (WP_128354986.1, 1184 aa), CKA81_RS10830 (WP_128355281.1, 1165 aa), CKA81_RS14995 (WP_128356013.1, 510 aa)
- AcoA, TPP-dependent pyruvate or acetoin dehydrogenase subunit alpha (COG1071; EC 1.2.4.1): CKA81_RS04285 (WP_128354203.1, 410 aa)
- AceE, Pyruvate dehydrogenase complex, dehydrogenase (E1) component (COG2609; EC 1.2.4.1): CKA81_RS06150 (WP_128354509.1, 903 aa), CKA81_RS13405 (WP_128355728.1, 868 aa)
Not found in this genome: PorA (COG0674), PorB (COG1013), PorD (COG1144), PflD (COG1882), PDC1 (COG3961)

Pathway or system: Pyruvate oxidation.
